EMBL GEMs Endozoicomonas montiporae CL 33: Membrane Lipid Metabolism
Organism: Endozoicomonas montiporae CL 33
45 reactions and 25 genes.
The model file names no subsystems; reactions are grouped by the subsystem or pathway that their identifiers have in BiGG, VMH, KEGG or MetaCyc, so a group may be only a fragment of its pathway.

1. Acyl-CoA dehydrogenase (butanoyl-CoA) (ACOAD1f), EC 1.3.99.3
   Butanoyl-CoA + Flavin adenine dinucleotide oxidized <=> Crotonoyl-CoA + Flavin adenine dinucleotide reduced  (cytosol)
   Genes: WP_034872970.1 or WP_034874579.1 or WP_034874581.1 or WP_034878011.1 or WP_034878014.1

2. 3-hydroxyacyl-CoA dehydratase (3-hydroxybutanoyl-CoA) (ECOAH1), EC 4.2.1.55
   (S)-3-Hydroxybutanoyl-CoA <=> Crotonoyl-CoA + H2O  (cytosol)
   Genes: WP_034872879.1 or WP_034872969.1 or WP_034874603.1

3. Acyl-CoA dehydrogenase (hexanoyl-CoA) (ACOAD2f), EC 1.3.99.3
   Flavin adenine dinucleotide oxidized + Hexanoyl-CoA (n-C6:0CoA) <=> Flavin adenine dinucleotide reduced + Trans-Hex-2-enoyl-CoA  (cytosol)
   Genes: WP_034872970.1 or WP_034874579.1 or WP_034874581.1 or WP_034878011.1 or WP_034878014.1

4. 3-hydroxyacyl-CoA dehydratase (3-hydroxyhexanoyl-CoA) (ECOAH2), EC 4.2.1.74
   (S)-3-Hydroxyhexanoyl-CoA <=> H2O + Trans-Hex-2-enoyl-CoA  (cytosol)
   Genes: WP_034872879.1 or WP_034872969.1 or WP_034874603.1

5. Acyl-CoA dehydrogenase (octanoyl-CoA) (ACOAD3f), EC 1.3.99.3
   Flavin adenine dinucleotide oxidized + Octanoyl-CoA (n-C8:0CoA) <=> Flavin adenine dinucleotide reduced + Trans-Oct-2-enoyl-CoA  (cytosol)
   Genes: WP_034872970.1 or WP_034874579.1 or WP_034874581.1 or WP_034878011.1 or WP_034878014.1

6. 3-hydroxyacyl-CoA dehydratase (3-hydroxyoctanoyl-CoA) (ECOAH3), EC 4.2.1.74
   (S)-3-Hydroxyoctanoyl-CoA <=> H2O + Trans-Oct-2-enoyl-CoA  (cytosol)
   Genes: WP_034872879.1 or WP_034872969.1 or WP_034874603.1

7. Acyl-CoA dehydrogenase (dodecanoyl-CoA) (ACOAD5f), EC 1.3.99.3
   Dodecanoyl-CoA (n-C12:0CoA) + Flavin adenine dinucleotide oxidized => Trans-Dodec-2-enoyl-CoA + Flavin adenine dinucleotide reduced  (cytosol)
   Genes: WP_034872970.1 or WP_034874579.1 or WP_034874581.1 or WP_034878011.1 or WP_034878014.1

8. 3-hydroxyacyl-CoA dehydratase (3-hydroxydodecanoyl-CoA) (ECOAH5), EC 4.2.1.74
   (S)-3-Hydroxydodecanoyl-CoA <=> Trans-Dodec-2-enoyl-CoA + H2O  (cytosol)
   Genes: WP_034872879.1 or WP_034872969.1 or WP_034874603.1

9. Acyl-CoA dehydrogenase (tetradecanoyl-CoA) (ACOAD6f), EC 1.3.99.3
   Flavin adenine dinucleotide oxidized + Tetradecanoyl-CoA (n-C14:0CoA) <=> Flavin adenine dinucleotide reduced + Trans-Tetradec-2-enoyl-CoA  (cytosol)
   Genes: WP_034872970.1 or WP_034874579.1 or WP_034874581.1 or WP_034878011.1 or WP_034878014.1

10. 3-cis-2-trans-enoyl-CoA isomerase (CTECOAI6), EC 5.3.3.8
   Tetradecenoyl-CoA (n-C14:1CoA) <=> Trans-Tetradec-2-enoyl-CoA  (cytosol)
   Genes: WP_034872969.1 or WP_034874603.1 or WP_082212359.1

11. 3-hydroxyacyl-CoA dehydratase (3-hydroxytetradecanoyl-CoA) (ECOAH6), EC 4.2.1.74
   (S)-3-Hydroxytetradecanoyl-CoA <=> H2O + Trans-Tetradec-2-enoyl-CoA  (cytosol)
   Genes: WP_034872879.1 or WP_034872969.1 or WP_034874603.1

12. Acyl-CoA dehydrogenase (octadecanoyl-CoA) (ACOAD8f)
   Flavin adenine dinucleotide oxidized + Stearoyl-CoA (n-C18:0CoA) <=> Flavin adenine dinucleotide reduced + Trans-Octadec-2-enoyl-CoA  (cytosol)
   Genes: WP_034872970.1 or WP_034874579.1 or WP_034874581.1 or WP_034878011.1 or WP_034878014.1

13. 3-cis-2-trans-enoyl-CoA isomerase (CTECOAI8), EC 5.3.3.8
   Octadecenoyl-CoA (n-C18:1CoA) <=> Trans-Octadec-2-enoyl-CoA  (cytosol)
   Genes: WP_034872969.1 or WP_034874603.1 or WP_082212359.1

14. 3-hydroxyacyl-CoA dehydratase (3-hydroxyoctadecanoyl-CoA) (ECOAH8), EC 4.2.1.134
   (S)-3-Hydroxyoctadecanoyl-CoA <=> H2O + Trans-Octadec-2-enoyl-CoA  (cytosol)
   Genes: WP_034872969.1 or WP_034874603.1

15. 3-cis-2-trans-enoyl-CoA isomerase (CTECOAI7), EC 5.3.3.8
   Hexadecenoyl-CoA (n-C16:1CoA) <=> Trans-Hexadec-2-enoyl-CoA  (cytosol)
   Genes: WP_034872969.1 or WP_034874603.1 or WP_082212359.1

16. Acyl-CoA dehydrogenase (hexadecanoyl-CoA) (ACOAD7f), EC 1.3.99.3
   Flavin adenine dinucleotide oxidized + Palmitoyl-CoA (n-C16:0CoA) <=> Flavin adenine dinucleotide reduced + Trans-Hexadec-2-enoyl-CoA  (cytosol)
   Genes: WP_034872970.1 or WP_034874579.1 or WP_034874581.1 or WP_034878011.1 or WP_034878014.1

17. 3-hydroxyacyl-CoA dehydratase (3-hydroxyhexadecanoyl-CoA) (ECOAH7), EC 4.2.1.74
   (S)-3-Hydroxyhexadecanoyl-CoA <=> H2O + Trans-Hexadec-2-enoyl-CoA  (cytosol)
   Genes: WP_034872879.1 or WP_034872969.1 or WP_034874603.1

18. 3-hydroxyacyl-CoA dehydratase (3-hydroxydecanoyl-CoA) (ECOAH4), EC 4.2.1.74
   (S)-3-Hydroxydecanoyl-CoA <=> Trans-Dec-2-enoyl-CoA + H2O  (cytosol)
   Genes: WP_034872879.1 or WP_034872969.1 or WP_034874603.1

19. Acyl-CoA dehydrogenase (decanoyl-CoA) (ACOAD4f), EC 1.3.99.3
   Decanoyl-CoA (n-C10:0CoA) + Flavin adenine dinucleotide oxidized <=> Trans-Dec-2-enoyl-CoA + Flavin adenine dinucleotide reduced  (cytosol)
   Genes: WP_034872970.1 or WP_034874579.1 or WP_034874581.1 or WP_034878011.1 or WP_034878014.1

20. 3-hydroxyacyl-CoA dehydrogenase (acetoacetyl-CoA) (HACD1i), EC 1.1.1.35
   (S)-3-Hydroxybutanoyl-CoA + Nicotinamide adenine dinucleotide => Acetoacetyl-CoA + H+ + Nicotinamide adenine dinucleotide - reduced  (cytosol)
   Genes: WP_034872879.1 or WP_034872967.1 or WP_082212359.1

21. Acetyl-CoA C-acetyltransferase (ACACT1r), EC 2.3.1.9
   2 Acetyl-CoA <=> Acetoacetyl-CoA + Coenzyme A  (cytosol)
   Genes: WP_034874572.1 or WP_034874597.1

22. 3-ketoacyl-CoA thiolase (KAT1), EC 2.3.1.9
   Acetoacetyl-CoA + Coenzyme A => 2 Acetyl-CoA  (cytosol)
   Genes: WP_034872880.1 or WP_034873201.1 or WP_034874597.1

23. Acetyl-CoA C-acyltransferase (butanoyl-CoA) (r) (ACACT2r), EC 2.3.1.9
   Acetyl-CoA + Butanoyl-CoA <=> 3-Oxohexanoyl-CoA + Coenzyme A  (cytosol)
   Genes: WP_034874597.1

24. Acetyl-CoA C-acyltransferase (hexanoyl-CoA) (r) (ACACT3r), EC 2.3.1.9
   Acetyl-CoA + Hexanoyl-CoA (n-C6:0CoA) <=> 3-Oxooctanoyl-CoA + Coenzyme A  (cytosol)
   Genes: WP_034874597.1

25. Acetyl-CoA C-acyltransferase (octanoyl-CoA) (r) (ACACT4r), EC 2.3.1.9
   Acetyl-CoA + Octanoyl-CoA (n-C8:0CoA) <=> 3-Oxodecanoyl-CoA + Coenzyme A  (cytosol)
   Genes: WP_034874597.1

26. Acetyl-CoA C-acyltransferase (dodecanoyl-CoA) (r) (ACACT6r), EC 2.3.1.9
   Acetyl-CoA + Dodecanoyl-CoA (n-C12:0CoA) <=> 3-Oxotetradecanoyl-CoA + Coenzyme A  (cytosol)
   Genes: WP_034874597.1

27. Acetyl-CoA C-acyltransferase (tetradecanoyl-CoA) (r) (ACACT7r), EC 2.3.1.9
   Acetyl-CoA + Tetradecanoyl-CoA (n-C14:0CoA) <=> 3-Oxohexadecanoyl-CoA + Coenzyme A  (cytosol)
   Genes: WP_034874597.1

28. Acetyl-CoA acyltransferase (hexadecanoyl-CoA), (r) (ACACT8r)
   3-Oxooctadecanoyl-CoA + Coenzyme A <=> Acetyl-CoA + Palmitoyl-CoA (n-C16:0CoA)  (cytosol)
   Genes: WP_034874597.1

29. Acetyl-CoA carboxylase (ACCOAC), EC 6.4.1.2
   Acetyl-CoA + ATP + Bicarbonate => ADP + H+ + Malonyl-CoA + Phosphate  (cytosol)
   Genes: WP_034872753.1 and WP_034873131.1 and WP_034875963.1 and WP_034875967.1

30. Malonyl-CoA-ACP transacylase (MCOATA), EC 2.3.1.86
   Acyl carrier protein + Malonyl-CoA <=> Coenzyme A + Malonyl-[acyl-carrier protein]  (cytosol)
   Genes: WP_034873415.1 or (WP_034872521.1 and WP_034873415.1)

31. Beta-ketoacyl-ACP synthase (KAS14), EC 2.3.1.86
   Acetyl-ACP + H+ + Malonyl-[acyl-carrier protein] => Acyl carrier protein + Acetoacetyl-ACP + CO2  (cytosol)
   Genes: WP_034872523.1 or WP_034872869.1 or WP_034873830.1

32. Acetyl-CoA ACP transacylase (ACOATA), EC 2.3.1.86
   Acyl carrier protein + Acetyl-CoA <=> Acetyl-ACP + Coenzyme A  (cytosol)
   Genes: WP_034872869.1 or WP_034873830.1

33. Beta-ketoacyl-ACP synthase (2) (KAS15), EC 2.3.1.180
   Acetyl-CoA + H+ + Malonyl-[acyl-carrier protein] => Acetoacetyl-ACP + CO2 + Coenzyme A  (cytosol)
   Genes: WP_034873830.1

34. 3-hydroxy-myristoyl-ACP synthesis (KAS16)
   Dodecanoyl-ACP (n-C12:0ACP) + 2 H+ + Malonyl-[acyl-carrier protein] + Nicotinamide adenine dinucleotide phosphate - reduced => (R)-3-Hydroxytetradecanoyl-[acyl-carrier protein] + Acyl carrier protein + CO2 + Nicotinamide adenine dinucleotide phosphate  (cytosol)
   Genes: WP_034872523.1 and WP_034876312.1

35. Malonyl-ACP decarboxylase (MACPD), EC 4.1.1.87
   H+ + Malonyl-[acyl-carrier protein] => Acetyl-ACP + CO2  (cytosol)
   Genes: WP_034872869.1 or WP_034873830.1

36. 3-hydroxyacyl-CoA dehydrogenase (3-oxohexanoyl-CoA) (HACD2i), EC 1.1.1.35
   (S)-3-Hydroxyhexanoyl-CoA + Nicotinamide adenine dinucleotide => 3-Oxohexanoyl-CoA + H+ + Nicotinamide adenine dinucleotide - reduced  (cytosol)
   Genes: WP_034872879.1 or WP_034872967.1 or WP_082212359.1

37. 3-hydroxyacyl-CoA dehydrogenase (3-oxooctanoyl-CoA) (HACD3i), EC 1.1.1.35
   (S)-3-Hydroxyoctanoyl-CoA + Nicotinamide adenine dinucleotide => 3-Oxooctanoyl-CoA + H+ + Nicotinamide adenine dinucleotide - reduced  (cytosol)
   Genes: WP_034872879.1 or WP_034872967.1 or WP_082212359.1

38. 3-hydroxyacyl-CoA dehydrogenase (3-oxodecanoyl-CoA) (HACD4i), EC 1.1.1.35
   (S)-3-Hydroxydecanoyl-CoA + Nicotinamide adenine dinucleotide => 3-Oxodecanoyl-CoA + H+ + Nicotinamide adenine dinucleotide - reduced  (cytosol)
   Genes: WP_034872879.1 or WP_034872967.1 or WP_082212359.1

39. 3-hydroxyacyl-CoA dehydrogenase (3-oxododecanoyl-CoA) (HACD5i), EC 1.1.1.35
   (S)-3-Hydroxydodecanoyl-CoA + Nicotinamide adenine dinucleotide => 3-Oxododecanoyl-CoA + H+ + Nicotinamide adenine dinucleotide - reduced  (cytosol)
   Genes: WP_034872879.1 or WP_034872967.1 or WP_082212359.1

40. Acetyl-CoA C-acyltransferase (decanoyl-CoA) (r) (ACACT5r), EC 2.3.1.9
   3-Oxododecanoyl-CoA + Coenzyme A => Acetyl-CoA + Decanoyl-CoA (n-C10:0CoA)  (cytosol)
   Genes: WP_034874597.1

41. 3-hydroxyacyl-CoA dehydrogenase (3-oxotetradecanoyl-CoA) (HACD6i), EC 1.1.1.35
   (S)-3-Hydroxytetradecanoyl-CoA + Nicotinamide adenine dinucleotide => 3-Oxotetradecanoyl-CoA + H+ + Nicotinamide adenine dinucleotide - reduced  (cytosol)
   Genes: WP_034872879.1 or WP_034872967.1 or WP_082212359.1

42. 3-hydroxyacyl-CoA dehydrogenase (3-oxohexadecanoyl-CoA) (HACD7i), EC 1.1.1.35
   (S)-3-Hydroxyhexadecanoyl-CoA + Nicotinamide adenine dinucleotide => 3-Oxohexadecanoyl-CoA + H+ + Nicotinamide adenine dinucleotide - reduced  (cytosol)
   Genes: WP_034872879.1 or WP_034872967.1 or WP_082212359.1

43. 3-hydroxyacyl-CoA dehydrogenase (3-oxooctadecanoyl-CoA) (HACD8i), EC 1.1.1.35
   (S)-3-Hydroxyoctadecanoyl-CoA + Nicotinamide adenine dinucleotide => 3-Oxooctadecanoyl-CoA + H+ + Nicotinamide adenine dinucleotide - reduced  (cytosol)
   Genes: WP_082212359.1

44. CDP-Diacylglycerol pyrophostatase (Ecoli) (CDAPPA_EC)
   H2O + 0.02 CDPdiacylglycerol (E coli) => CMP + 2 H+ + 0.02 Phosphatidate (E.coli)  (cytosol)

45. CDP-Diacylglycerol synthetase (Ecoli) (DASYN_EC)
   CTP + H+ + 0.02 Phosphatidate (E.coli) <=> Diphosphate + 0.02 CDPdiacylglycerol (E coli)  (cytosol)
   Genes: WP_034873117.1